Ribosome biogenesis in eukaryotes - Kwoniella shandongensis
KEGG pathway ksn03008
Organism: Kwoniella shandongensis (Eukaryotes > Fungi > Basidiomycetes > Tremellomycetes)
The steps and any description are KEGG's general ones. This genome's genes are matched to them by orthology.
Only part of this genome's gene assignments is listed here.
Class: Genetic Information Processing > Translation

Genes:
- CI109_103839 (43585766): casein kinase II subunit beta [K03115]
- CI109_104641 (43590104): casein kinase II subunit beta [K03115]
- CI109_105974 (43589276): translation initiation factor 6 [K03264]
- CI109_106384 (43591200): nucleolar GTP-binding protein [K06943]
- CI109_103151 (43585643): RIO kinase 1 [K07178; EC 2.7.11.1]
- CI109_105340 (43592625): RIO kinase 2 [K07179; EC 2.7.11.1]
- CI109_106909 (43586137): 60S ribosomal export protein NMD3 [K07562]
- CI109_104627 (43590090): H/ACA ribonucleoprotein complex subunit 2 [K11129]
- CI109_102913 (43585402): H/ACA ribonucleoprotein complex subunit 4 [K11131; EC 5.4.99.-]
- CI109_103529 (43589866): 5'-3' exoribonuclease 1 [K12618; EC 3.1.13.-]
- CI109_105718 (43588356): 5'-3' exoribonuclease 2 [K12619; EC 3.1.13.-]
- CI109_103780 (43585824): U4/U6 small nuclear ribonucleoprotein SNU13 [K12845]
- CI109_101639 (43586537): oligoribonuclease [K13288; EC 3.1.-.-]
- CI109_104031 (43589381): nuclear RNA export factor [K14284]
- CI109_102651 (43590526): NTF2-related export protein 1/2 [K14285]
- CI109_103671 (43585936): exportin-1 [K14290]
- CI109_101929 (43590704): ribosome assembly protein 1 [K14536; EC 3.6.5.-]
- CI109_106502 (43587984): nuclear GTP-binding protein [K14537]
- CI109_101025 (43586794): nuclear GTP-binding protein [K14538]
- CI109_102348 (43588631): nuclear GTP-binding protein [K14538]
- CI109_100965 (43586733): large subunit GTPase 1 [K14539; EC 3.6.1.-]
- CI109_103907 (43590931): U3 small nucleolar RNA-associated protein 22 [K14544]
- CI109_100167 (43591058): U3 small nucleolar RNA-associated protein 5 [K14546]
- CI109_105375 (43591618): U3 small nucleolar RNA-associated protein 4 [K14548]
- CI109_105099 (43589599): U3 small nucleolar RNA-associated protein 15 [K14549]
- CI109_100215 (43591541): NET1-associated nuclear protein 1 (U3 small nucleolar RNA-associated protein 17) [K14552]
- CI109_100071 (43591247): U3 small nucleolar RNA-associated protein 18 [K14553]
- CI109_102921 (43585410): U3 small nucleolar RNA-associated protein 21 [K14554]
- CI109_102559 (43591116): U3 small nucleolar RNA-associated protein 13 [K14555]
- CI109_104399 (43589500): U3 small nucleolar RNA-associated protein 12 [K14556]
- CI109_100655 (90829887): U3 small nucleolar RNA-associated protein MPP10 [K14559]
- CI109_105942 (43589308): U3 small nucleolar ribonucleoprotein protein IMP3 [K14560]
- CI109_104565 (43590837): U3 small nucleolar ribonucleoprotein protein IMP4 [K14561]
- CI109_107026 (43592794): rRNA 2'-O-methyltransferase fibrillarin [K14563; EC 2.1.1.-]
- CI109_103557 (43589838): nucleolar protein 56 [K14564]
- CI109_105847 (43591010): nucleolar protein 58 [K14565]
- CI109_103491 (43589903): U3 small nucleolar RNA-associated protein 24 [K14566]
- CI109_100110 (43592786): U3 small nucleolar RNA-associated protein 14 [K14567]
- CI109_102259 (43588885): ribosome biogenesis protein BMS1 [K14569]
- CI109_106507 (43587989): RNA exonuclease [K14570; EC 3.1.-.-]
- CI109_102657 (43590532): RNA exonuclease [K14570; EC 3.1.-.-]
- CI109_105223 (43587365): ribosome biogenesis ATPase [K14571]
- CI109_106052 (43589193): midasin [K14572]
- CI109_106403 (43591179): nucleolar protein 4 [K14573]
- CI109_104476 (43592114): ribosome maturation protein SDO1 [K14574]
- CI109_103595 (43586014): ATPase family gene 2 protein homolog A [K14575]
- CI109_103079 (43585571): casein kinase I homolog HRR25 [K14758; EC 2.7.11.1]
- CI109_101153 (43586922): adenylate kinase [K18532; EC 2.7.4.3]
